A KEGG organism pathway
Organism: Capra hircus (goat) (Eukaryotes > Animals > Mammals > Artiodactyla)
Derived from the reference map by orthology, which does not show that the pathway is active here.

Interactions and regulation (reference wiring, genes placed by orthology)
  ATM phosphorylates BRCA1.
  BRCA1 binds BRIP1, BARD1, RBBP8, PALB2 and ABRAXAS1.
  BRCA1 is linked to BRCA2 and SEM1 (relation type not given).
  RBBP8 binds MRE11.
  BRIP1 binds TOPBP1.
  BRCA2 binds SEM1.
  PALB2 binds BRCA2.
  RAD50 binds MRE11 and RBBP8.
  RAD50 is linked to NBN (relation type not given).
  BABAM1 binds BABAM2, BRCC3/102189098 [BRCC3] and ABRAXAS1.
  BABAM1 is linked to UIMC1 (relation type not given).
  SYCP3 inhibits BRCA2.

Genes
  PNPT1 (102190136): polyribonucleotide nucleotidyltransferase 1, mitochondrial isoform X1 [K00962; EC 2.7.7.8]
  CDK1 (100861361): cyclin-dependent kinase 1 [K02087; EC 2.7.11.22, 2.7.11.23]
  CDK2 (100860751): cyclin-dependent kinase 2 [K02206; EC 2.7.11.22]
  MCM5 (102169080): DNA replication licensing factor MCM5 [K02209; EC 5.6.2.3]
  MCM7 (102186264): DNA replication licensing factor MCM7 isoform X2 [K02210; EC 5.6.2.3]
  MCM4 (102175140): LOW QUALITY PROTEIN: DNA replication licensing factor MCM4 [K02212; EC 5.6.2.3]
  CHEK1 (102184881): serine/threonine-protein kinase Chk1 isoform X1 [K02216; EC 2.7.11.1]
  POLD1 (102189063): DNA polymerase delta catalytic subunit [K02327; EC 2.7.7.7]
  POLD2 (102185977): DNA polymerase delta subunit 2 [K02328]
  MCM2 (102173380): DNA replication licensing factor MCM2 [K02540; EC 5.6.2.3]
  MCM3 (102171390): DNA replication licensing factor MCM3 [K02541; EC 5.6.2.3]
  MCM6 (102173134): DNA replication licensing factor MCM6 [K02542; EC 5.6.2.3]
  RAD1 (102177377): cell cycle checkpoint protein RAD1 [K02830; EC 3.1.11.2]
  SSBP1 (102176939): single-stranded DNA-binding protein, mitochondrial [K03111]
  TOP3A (102181335): DNA topoisomerase 3-alpha isoform X1 [K03165; EC 5.6.2.1]
  TOP3B (102185767): DNA topoisomerase 3-beta-1 [K03165; EC 5.6.2.1]
  POLD3 (102186980): DNA polymerase delta subunit 3 [K03504]
  POLD4 (102182284): DNA polymerase delta subunit 4 [K03505]
  TP53 (102169621): cellular tumor antigen p53 [K04451]
  RAD51 (102177525): DNA repair protein RAD51 homolog 1 [K04482]
  ATM (102190803): serine-protein kinase ATM isoform X1 [K04728; EC 2.7.11.1]
  ATR (102178489): serine/threonine-protein kinase ATR [K06640; EC 2.7.11.1]
  CHEK2 (102184180): serine/threonine-protein kinase Chk2 isoform X1 [K06641; EC 2.7.11.1]
  RAD17 (102186522): cell cycle checkpoint protein RAD17 isoform X1 [K06662]
  RPA1 (102176822): replication protein A 70 kDa DNA-binding subunit [K07466]
  MLH1 (102181726): DNA mismatch repair protein Mlh1 isoform X1 [K08734]
  MSH6 (102173474): DNA mismatch repair protein Msh6 isoform X1 [K08737]
  BRCA2 (102182417): breast cancer type 2 susceptibility protein isoform X1 [K08775]
  MUS81 (102175192): crossover junction endonuclease MUS81 [K08991; EC 3.1.22.-]
  SLX4 (102182367): structure-specific endonuclease subunit SLX4 isoform X1 [K10484]
  UBE2N (102181876): ubiquitin-conjugating enzyme E2 N [K10580; EC 2.3.2.23]
  108633174: ubiquitin-conjugating enzyme E2 N-like [K10580; EC 2.3.2.23]
  102186637: E3 ubiquitin-protein ligase HERC2 isoform X1 [K10595; EC 2.3.2.26]
  BRCA1 (102173121): breast cancer type 1 susceptibility protein isoform X3 [K10605; EC 2.3.2.27]
  RAD18 (102189249): E3 ubiquitin-protein ligase RAD18 isoform X1 [K10627; EC 2.3.2.27]
  RNF8 (102183374): E3 ubiquitin-protein ligase RNF8 [K10667; EC 2.3.2.27]
  BARD1 (102173794): BRCA1-associated RING domain protein 1 isoform X1 [K10683]
  UBE2V2 (102175696): ubiquitin-conjugating enzyme E2 variant 2 [K10704]
  UBE2V1 (102191352): ubiquitin-conjugating enzyme E2 variant 1 [K10704]
  TOPBP1 (102173130): DNA topoisomerase 2-binding protein 1 isoform X1 [K10728]
  RECQL4 (102174674): ATP-dependent DNA helicase Q4 [K10730; EC 5.6.2.4]
  RPA2 (102184207): replication protein A 32 kDa subunit [K10739]
  RPA3 (102170292): replication protein A 14 kDa subunit [K10740]
  RPA4 (102191217): LOW QUALITY PROTEIN: replication protein A 30 kDa subunit [K10741]
  DNA2 (102185810): DNA replication ATP-dependent helicase/nuclease DNA2 [K10742; EC 5.6.2.3, 3.1.-.-]
  EXO1 (102175698): exonuclease 1 [K10746; EC 3.1.-.-]
  LIG1 (102174153): DNA ligase 1 isoform X1 [K10747; EC 6.5.1.1, 6.5.1.6, 6.5.1.7]
  MRE11 (102184452): double-strand break repair protein MRE11A isoform X2 [K10865]
  RAD50 (102187760): DNA repair protein RAD50 [K10866; EC 3.6.-.-]
  NBN (102168649): nibrin isoform X1 [K10867]
  RAD51B (102174307): DNA repair protein RAD51 homolog 2 [K10869]
  RAD51C (102187160): DNA repair protein RAD51 homolog 3 [K10870]
  RAD51D (102185773): DNA repair protein RAD51 homolog 4 isoform X1 [K10871]
  RAD52 (102185070): DNA repair protein RAD52 homolog isoform X1 [K10873]
  RAD54L (102176757): DNA repair and recombination protein RAD54-like [K10875; EC 5.6.2.-]
  RAD54B (102186978): DNA repair and recombination protein RAD54B isoform X1 [K10877; EC 5.6.2.-]
  XRCC2 (102189460): DNA repair protein XRCC2 [K10879]
  XRCC3 (106503384): DNA repair protein XRCC3 isoform X1 [K10880]
  SEM1 (102190848): 26S proteasome complex subunit DSS1 [K10881]
  EME1 (102182342): crossover junction endonuclease EME1 [K10882; EC 3.1.22.-]
  FANCM (102179326): Fanconi anemia group M protein isoform X1 [K10896]
  PALB2 (102171120): partner and localizer of BRCA2 [K10897]
  WRN (102182278): Werner syndrome ATP-dependent helicase isoform X1 [K10900; EC 5.6.2.4]
  BLM (102171925): Bloom syndrome protein [K10901; EC 5.6.2.4]
  RECQL5 (102169794): ATP-dependent DNA helicase Q5 [K10902; EC 5.6.2.4]
  HUS1 (102173715): checkpoint protein HUS1 isoform X1 [K10903]
  ATRIP (108633212): ATR-interacting protein isoform X1 [K10905]
  RMI1 (102179004): recQ-mediated genome instability protein 1 isoform X1 [K10990]
  RAD9A (102181275): cell cycle checkpoint control protein RAD9A isoform X2 [K10994; EC 3.1.11.2]
  RTEL1 (102181513): regulator of telomere elongation helicase 1 isoform X1 [K11136; EC 5.6.2.3]
  102171676: histone H2A type 2-C [K11251]
  102171944: histone H2A type 2-B [K11251]
  102172246: histone H2A-Bbd type 2\/3-like [K11251]
  102178027: histone H2A type 1-H [K11251]
  102178535: core histone macro-H2A.1 isoform X1 [K11251]
  102178586: histone H2A type 1 [K11251]
  102178870: histone H2A type 1 [K11251]
  102179469: histone H2A type 1 [K11251]
  102180034: histone H2A type 1-D [K11251]
  102181383: histone H2A type 1 [K11251]
  102181640: histone H2A type 1 [K11251]
  102182458: histone H2A type 1 [K11251]
  102182459: histone H2A type 1-A [K11251]
  102183137: histone H2A-Bbd type 1-like [K11251]
  102183306: histone H2A.Z [K11251]
  102185049: histone H2A type 1-C [K11251]
  102186480: histone H2A-Bbd type 1-like [K11251]
  102191766: core histone macro-H2A.2 [K11251]
  106501778: histone H2A type 1 [K11251]
  106501929: histone H2A type 2-A [K11251]
  106502044: histone H2A.V isoform X1 [K11251]
  106503501: histone H2A type 1 [K11251]
  106503803: LOW QUALITY PROTEIN: histone H2A-Bbd type 2\/3 [K11251]
  108633254: histone H2A type 2-A [K11251]
  108633413: histone H2A type 1-H [K11251]
  108636046: histone H2A.J [K11251]
  108637680: histone H2AX [K11251]
  PDS5A (102173171): sister chromatid cohesion protein PDS5 homolog A [K11267]
  PDS5B (102180403): sister chromatid cohesion protein PDS5 homolog B isoform X1 [K11267]
  102178051: histone H1.0 [K11275]
  102180549: histone H1.3 [K11275]
  102181348: histone H1.4-like [K11275]
  H1-4 (102184297): histone H1.4 [K11275]
  H1-6 (102185617): histone H1t [K11275]
  H1-1 (102186918): histone H1.1 [K11275]
  H1-5 (106501755): histone H1.5 [K11275]
  H1-2 (106503494): histone H1.2 [K11275]
  BRCC3 (102171696): lys-63-specific deubiquitinase BRCC36 isoform X1 [K11864; EC 3.4.19.-]
  102189098: lys-63-specific deubiquitinase BRCC36 isoform X1 [K11864; EC 3.4.19.-]
  BABAM2 (102172635): BRCA1-A complex subunit BRE [K12173]
  SLX1A (102184864): structure-specific endonuclease subunit SLX1 [K15078; EC 3.6.1.-]
  PIF1 (102168457): ATP-dependent DNA helicase PIF1 isoform X1 [K15255; EC 5.6.2.3]
  GEN1 (102178282): flap endonuclease GEN homolog 1 isoform X1 [K15338; EC 3.1.-.-]
  BRIP1 (102171813): Fanconi anemia group J protein [K15362; EC 5.6.2.3]
  RMI2 (106503585): recQ-mediated genome instability protein 2 [K15365]
  108635621: recQ-mediated genome instability protein 2-like [K15365]
  PIAS4 (102175569): E3 SUMO-protein ligase PIAS4 [K16065; EC 2.3.2.27]
  SYCP3 (100861235): synaptonemal complex protein 3 [K19528]
  RBBP8 (102168786): DNA endonuclease RBBP8 [K20773; EC 3.1.-.-]
  ABRAXAS1 (102180476): BRCA1-A complex subunit Abraxas [K20774]
  UIMC1 (102182968): BRCA1-A complex subunit RAP80 isoform X1 [K20775]
  BABAM1 (102175200): BRISC and BRCA1-A complex member 1 [K20776]
  RNF168 (102174697): E3 ubiquitin-protein ligase RNF168 [K20779; EC 2.3.2.31]
  MDC1 (102168675): mediator of DNA damage checkpoint protein 1 isoform X1 [K20780]
  TP53BP1 (102182833): tumor suppressor p53-binding protein 1 isoform X1 [K20915]
  NSMCE2 (102186780): E3 SUMO-protein ligase NSE2 isoform X1 [K22756; EC 2.3.2.-]
  FIGNL1 (102170198): fidgetin-like protein 1 [K22766; EC 5.6.2.-]
  SMC5 (102187950): structural maintenance of chromosomes protein 5 isoform X1 [K22803]
  SMC6 (102178548): structural maintenance of chromosomes protein 6 isoform X1 [K22804]
  SPIDR (102174858): DNA repair-scaffolding protein isoform X1 [K22806]
  NSMCE1 (100861336): non-structural maintenance of chromosomes element 1 homolog [K22817; EC 2.3.2.27]
  NSMCE3 (106503364): non-structural maintenance of chromosomes element 3 homolog [K22823]
  NSMCE4A (102169453): non-structural maintenance of chromosomes element 4 homolog A [K22825]
  ZSWIM7 (102178855): zinc finger SWIM domain-containing protein 7 [K25770]
  SWSAP1 (102189299): ATPase SWSAP1 [K25771]
  SLF1 (102180590): SMC5-SMC6 complex localization factor protein 1 isoform X1 [K26126]
  SLF2 (102182940): SMC5-SMC6 complex localization factor protein 2 isoform X1 [K26127]

The pathway described above: Homologous recombination - Capra hircus (goat)
KEGG pathway chx03440
Class: Genetic Information Processing > Replication and repair

Homologous recombination (HR) is essential for the accurate repair of DNA double-strand breaks (DSBs), potentially lethal lesions. HR takes place in the late S-G2 phase of the cell cycle and involves the generation of a single-stranded region of DNA, followed by strand invasion, formation of a Holliday junction, DNA synthesis using the intact strand as a template, branch migration and resolution. It is investigated that RecA/Rad51 family proteins play a central role. The breast cancer susceptibility protein Brca2 and the RecQ helicase BLM (Bloom syndrome mutated) are tumor suppressors that maintain genome integrity, at least in part, through HR.
